Methionine Metabolism in Chryseobacterium halperniae LMG 24401
Subsystem of EMBL GEMs Chryseobacterium halperniae LMG 24401, a genome-scale metabolic model of Chryseobacterium halperniae LMG 24401. It holds 21 reactions and 14 genes.
The model file names no subsystems; reactions are grouped by the subsystem or pathway that their identifiers have in BiGG, VMH, KEGG or MetaCyc, so a group may be only a fragment of its pathway.

- Acetyl-CoA + L-Homoserine ⇌ CoA + O Acetyl L homoserine in the cytosol. Homoserine O trans acetylase (EC 2.3.1.31), encoded by WP_034973321.1 or WP_034973325.1.
- Hydrogen sulfide + O Acetyl L homoserine → Acetate + H+ + L-Homocysteine in the cytosol. O acetylhomoserine  thiol  lyase (EC 2.5.1.49), encoded by WP_034973321.1 or WP_074719329.1.
- S-Adenosyl-L-homocysteine + H2O ⇌ Adenosine + L-Homocysteine in the cytosol. Adenosylhomocysteinase (EC 3.3.1.1), encoded by WP_034975682.1.
- L-Homocysteine + L-Serine → L-Cystathionine + H2O in the cytosol. Cystathionine beta synthase (EC 4.2.1.22), encoded by WP_034975389.1 or WP_034977136.1.
- L-Cystathionine + H2O → 2-Oxobutanoate + L-Cysteine + Ammonium in the cytosol. Cystathionine g lyase (EC 4.4.1.1), encoded by WP_074719329.1.
- L-Cysteine + O Acetyl L homoserine → Acetate + L-Cystathionine + H+ in the cytosol. Metb1 (EC 2.5.1.48), encoded by WP_074719329.1.
- L-Cystathionine + H2O → L-Homocysteine + Ammonium + Pyruvate in the cytosol. Cystathionine b-lyase (EC 4.4.1.8), encoded by WP_034974454.1.
- 5-Methyltetrahydrofolate + L-Homocysteine → H+ + L-Methionine + 5,6,7,8-Tetrahydrofolate in the cytosol. Methionine synthase (EC 2.1.1.13), encoded by WP_051879813.1.
- ATP + H2O + L-Methionine → S-Adenosyl-L-methionine + Phosphate + Diphosphate in the cytosol. Methionine adenosyltransferase (EC 2.5.1.6), encoded by WP_034973259.1.
- S-Adenosyl-L-methionine + Cytosine ⇌ S-Adenosyl-L-homocysteine + H+ + 5-Methylcytosine in the cytosol. Cytosine 5 methyltransferase (EC 2.1.1.37), no gene assigned.
- S-Adenosyl-L-homocysteine + H2O → Adenine + S-Ribosyl-L-homocysteine in the cytosol. S-adenosylhomocysteine nucleosidase (EC 3.2.2.9), encoded by WP_034973617.1.
- H2O + L-Methionine → 2-Oxobutanoate + Ammonium + Methanethiol in the cytosol. Methionine g lyase (EC 4.4.1.11), encoded by WP_034973321.1.
- Hydrogen peroxide + L-Methionine → H2O + L-Methionine Sulfoxide in the cytosol. Methionine oxidation (spontaneous), spontaneous (no gene).
- L-Methionine Sulfoxide + Reduced thioredoxin → H2O + L-Methionine + Oxidized thioredoxin in the cytosol. L-methionine-S-oxide reductase (EC 1.8.4.14), encoded by WP_034973466.1.
- Hydrogen peroxide + L-Methionine → H2O + L-methionine-R-sulfoxide in the cytosol. Methionine oxidation 2 (spontaneous), spontaneous (no gene).
- L-methionine-R-sulfoxide + Reduced thioredoxin → H2O + L-Methionine + Oxidized thioredoxin in the cytosol. L-methionine-R-sulfoxide reductase (EC 1.8.4.14), encoded by WP_034972799.1 or WP_034973466.1 or (WP_034741451.1 and WP_034972799.1) or (WP_034972729.1 and WP_034972799.1).
- 5-Methyltetrahydrofolate + L-Homocysteine → L-Methionine + 5,6,7,8-Tetrahydrofolate in the cytosol. METS (EC 2.1.1.13), encoded by WP_051879813.1.
- L-Cysteine + O-Succinyl-L-homoserine → L-Cystathionine + H+ + Succinate in the cytosol. O-succinylhomoserine lyase (L-cysteine) (EC 2.5.1.48), encoded by WP_074719329.1 or (WP_034973321.1 and WP_074719329.1).
- L-Homoserine + Succinyl-CoA → CoA + O-Succinyl-L-homoserine in the cytosol. Homoserine O-succinyltransferase (EC 2.3.1.46), no gene assigned.
- Hydrogen sulfide + O-Succinyl-L-homoserine → H+ + L-Homocysteine + Succinate in the cytosol. O-succinylhomoserine lyase (H2S) (EC 2.5.1.48), encoded by WP_034973321.1 or WP_074719329.1.
- H2O + O-Succinyl-L-homoserine → 2-Oxobutanoate + H+ + Ammonium + Succinate in the cytosol. O succinylhomoserine lyase  elimination   reversible (EC 4.2.99.9), encoded by WP_074719329.1 or (WP_034973321.1 and WP_074719329.1).

Genes: WP_034975682.1, WP_034973617.1, WP_034973321.1, WP_074719329.1, WP_034974454.1, WP_034975389.1, WP_034977136.1, WP_034973325.1, WP_034973259.1, WP_051879813.1, WP_034973466.1, WP_034972799.1, WP_034741451.1, WP_034972729.1